MapMan bin: Cell cycle organisation > organellar DNA replication
Species: Beta vulgaris
Database: MapMan bin assignment (PLAZA 5.0)
Identifier: 13.5
Parent bin: Cell cycle organisation
Child terms with annotated genes: Cell cycle organisation > organellar DNA replication > DNA polymerase (POP) (1); Cell cycle organisation > organellar DNA replication > DNA primase and helicase (TWINKLE) (1); Cell cycle organisation > organellar DNA replication > DNA gyrase complex (2); Cell cycle organisation > organellar DNA replication > type-Ia DNA topoisomerase (1); Cell cycle organisation > organellar DNA replication > single-stranded DNA (ssDNA) maintenance (5); Cell cycle organisation > organellar DNA replication > RNA primer removal (2); Cell cycle organisation > organellar DNA replication > DNA recombination (5); Cell cycle organisation > organellar DNA replication > genome stability maintenance (7)

Cell cycle organisation > organellar DNA replication > DNA polymerase (POP) (1):
EL10Ac3g07232

Cell cycle organisation > organellar DNA replication > DNA primase and helicase (TWINKLE) (1):
EL10Ac8g19523

Cell cycle organisation > organellar DNA replication > DNA gyrase complex (2):
EL10Ac4g08769, EL10Ac3g07244

Cell cycle organisation > organellar DNA replication > type-Ia DNA topoisomerase (1):
EL10Ac2g03676

Cell cycle organisation > organellar DNA replication > single-stranded DNA (ssDNA) maintenance (5):
EL10Ac1g01814, EL10Ac4g09868, EL10Ac5g10472, EL10Ac5g11239, EL10Ac8g18326

Cell cycle organisation > organellar DNA replication > RNA primer removal (2):
EL10Ac3g06068, EL10Ac1g00070

Cell cycle organisation > organellar DNA replication > DNA recombination (5):
EL10Ac1g01288 EL10Ac1g01291 EL10Ac4g10093 EL10Ac6g13159 EL10Ac6g13615

Cell cycle organisation > organellar DNA replication > genome stability maintenance (7):
EL10Ac3g07153 EL10Ac4g07518 EL10Ac4g08548 EL10Ac6g14212 EL10Ac8g19189 EL10Ac9g21183 EL10Ac9g21855
